754.3 (emmamglass/Bacterial_Pathogens_GENRE_Database): Inositol phosphate metabolism
Organism: Pasteurella dagmatis
5 reactions and 2 genes.
The model file names no subsystems; reactions are grouped by the subsystem or pathway that their identifiers have in BiGG, VMH, KEGG or MetaCyc, so a group may be only a fragment of its pathway.

reaction | equation | compartment | EC | gene rule | PMID
scyllo-inositol:NADP+ oxidoreductase | scyllo-Inositol + NADP <-> 2-Inosose + NADPH + H+ | cytosol | 1.1.1.-, 1.1.1.371 | pdag:4362423_00789 | -
1D-myo-Inositol 4-phosphate phosphohydrolase | Inositol 4-phosphate + H2O -> Phosphate + L-Inositol | cytosol | 3.1.3.25 | pdag:4362423_00185 | -
CDPdiacylglycerol:myo-inositol 3-phosphatidyltransferase | L-Inositol + CDP-diacylglycerol <-> 1-Phosphatidyl-myo-inositol + CMP + H+ | cytosol | 2.7.8.11 | - | -
1-Phosphatidyl-D-myo-inositol inositolphosphohydrolase | H2O + 1-Phosphatidyl-myo-inositol <-> H+ + Inositol 1-phosphate + 1,2-Diacyl-sn-glycerol | cytosol | 3.1.4.3, 4.6.1.13 | - | -
1D-myo-Inositol 1-phosphate phosphohydrolase | Inositol 1-phosphate + H2O -> L-Inositol + Phosphate | cytosol | 3.1.3.25 | pdag:4362423_00185 | -